A KEGG organism pathway
Organism: Anaerococcus prevotii (Prokaryotes > Bacteria > other Bacillota > Anaerococcus)
Derived from the reference map by orthology, which does not show that the pathway is active here.

[Reactions]
- Acetoacetyl-[acp] <=> (3R)-3-Hydroxybutanoyl-[acyl-carrier protein]. (3R)-3-Hydroxybutanoyl-[acyl-carrier protein] + NADP+ <=> Acetoacetyl-[acp] + NADPH + H+ (R04533, EC 1.1.1.100). Catalysed by 3-oxoacyl-[acyl-carrier protein] reductase: Apre_0544.
- 3-Oxohexanoyl-[acp] <=> (3R)-3-Hydroxyhexanoyl-[acyl-carrier protein]. (3R)-3-Hydroxyhexanoyl-[acyl-carrier protein] + NADP+ <=> 3-Oxohexanoyl-[acp] + NADPH + H+ (R04953, EC 1.1.1.100). Catalysed by 3-oxoacyl-[acyl-carrier protein] reductase: Apre_0544.
- 3-Oxooctanoyl-[acp] <=> (3R)-3-Hydroxyoctanoyl-[acyl-carrier protein]. (3R)-3-Hydroxyoctanoyl-[acyl-carrier protein] + NADP+ <=> 3-Oxooctanoyl-[acp] + NADPH + H+ (R04536, EC 1.1.1.100). Catalysed by 3-oxoacyl-[acyl-carrier protein] reductase: Apre_0544.
- 3-Oxodecanoyl-[acp] <=> (3R)-3-Hydroxydecanoyl-[acyl-carrier protein]. (3R)-3-Hydroxydecanoyl-[acyl-carrier protein] + NADP+ <=> 3-Oxodecanoyl-[acp] + NADPH (R04534, EC 1.1.1.100). Catalysed by 3-oxoacyl-[acyl-carrier protein] reductase: Apre_0544.
- 3-Oxododecanoyl-[acp] <=> (3R)-3-Hydroxydodecanoyl-[acyl-carrier protein]. (3R)-3-Hydroxydodecanoyl-[acyl-carrier protein] + NADP+ <=> 3-Oxododecanoyl-[acp] + NADPH + H+ (R04964, EC 1.1.1.100). Catalysed by 3-oxoacyl-[acyl-carrier protein] reductase: Apre_0544.
- 3-Oxotetradecanoyl-[acp] <=> (3R)-3-Hydroxytetradecanoyl-[acyl-carrier protein]. (3R)-3-Hydroxytetradecanoyl-[acyl-carrier protein] + NADP+ <=> 3-Oxotetradecanoyl-[acp] + NADPH + H+ (R04566, EC 1.1.1.100). Catalysed by 3-oxoacyl-[acyl-carrier protein] reductase: Apre_0544.
- 3-Oxohexadecanoyl-[acp] <=> (3R)-3-Hydroxypalmitoyl-[acyl-carrier protein]. (3R)-3-Hydroxypalmitoyl-[acyl-carrier protein] + NADP+ <=> 3-Oxohexadecanoyl-[acp] + NADPH + H+ (R04543, EC 1.1.1.100). Catalysed by 3-oxoacyl-[acyl-carrier protein] reductase: Apre_0544.
- 3-Oxoacyl-[acyl-carrier protein] <=> (3R)-3-Hydroxyacyl-[acyl-carrier protein]. (3R)-3-Hydroxyacyl-[acyl-carrier protein] + NADP+ <=> 3-Oxoacyl-[acyl-carrier protein] + NADPH + H+ (R02767, EC 1.1.1.100). Catalysed by 3-oxoacyl-[acyl-carrier protein] reductase: Apre_0544.
- 3-Oxostearoyl-[acp] <=> (3R)-3-Hydroxyoctadecanoyl-[acyl-carrier protein]. 3-Oxostearoyl-[acp] + NADPH + H+ <=> (3R)-3-Hydroxyoctadecanoyl-[acyl-carrier protein] + NADP+ (R07763, EC 1.1.1.100). Catalysed by 3-oxoacyl-[acyl-carrier protein] reductase: Apre_0544.

[Other genes on the map]
- Apre_0658: phosphopantetheine-binding [K02078]

[Compounds on the reference map, across all species]
Acetyl-CoA; Malonyl-CoA; Palmitoyl-CoA; Acyl-[acyl-carrier protein]; Acyl-carrier protein; Hexadecanoic acid; Malonate; Long-chain fatty acid; 3-Oxoacyl-[acyl-carrier protein]; trans-2,3-Dehydroacyl-[acyl-carrier protein]; (9Z)-Octadecenoic acid; Oleoyl-[acyl-carrier protein]; Malonyl-[acyl-carrier protein]; (3R)-3-Hydroxyacyl-[acyl-carrier protein]; Octadecanoic acid; Decanoic acid; Dodecanoic acid; Long-chain acyl-CoA; Acetyl-[acyl-carrier protein]; Octadecanoyl-[acyl-carrier protein]; cis-Dec-3-enoyl-[acp]; But-2-enoyl-[acyl-carrier protein]; (3R)-3-Hydroxybutanoyl-[acyl-carrier protein]; (3R)-3-Hydroxydecanoyl-[acyl-carrier protein]; (3R)-3-Hydroxyoctanoyl-[acyl-carrier protein]; (3R)-3-Hydroxypalmitoyl-[acyl-carrier protein]; (3R)-3-Hydroxytetradecanoyl-[acyl-carrier protein]; Dodecanoyl-[acyl-carrier protein]; Acetoacetyl-[acp]; Butyryl-[acp]; 3-Oxohexanoyl-[acp]; (3R)-3-Hydroxyhexanoyl-[acyl-carrier protein]; trans-Hex-2-enoyl-[acp]; Hexanoyl-[acp]; 3-Oxooctanoyl-[acp]; trans-Oct-2-enoyl-[acp]; Octanoyl-[acp]; 3-Oxodecanoyl-[acp]; trans-Dec-2-enoyl-[acp]; Decanoyl-[acp]; 3-Oxododecanoyl-[acp]; (3R)-3-Hydroxydodecanoyl-[acyl-carrier protein]; trans-Dodec-2-enoyl-[acp]; 3-Oxotetradecanoyl-[acp]; trans-Tetradec-2-enoyl-[acp]; Tetradecanoyl-[acp]; 3-Oxohexadecanoyl-[acp]; trans-Hexadec-2-enoyl-[acp]; Hexadecanoyl-[acp]; Octanoic acid; Tetradecanoic acid; (9Z)-Hexadecenoic acid; 3-Oxostearoyl-[acp]; (3R)-3-Hydroxyoctadecanoyl-[acyl-carrier protein]; (2E)-Octadecenoyl-[acp]; Hexadecenoyl-[acyl-carrier protein]; Long-chain acyl-[acyl-carrier protein]; n-7 Unsaturated acyl-[acyl-carrier protein]

Name of this pathway: Fatty acid biosynthesis - Anaerococcus prevotii
KEGG pathway apr00061
Class: Metabolism > Lipid metabolism

[Related pathways]
- Citrate cycle (TCA cycle); Fatty acid degradation; beta-Alanine metabolism; Glycerolipid metabolism; Glycerophospholipid metabolism; Pyruvate metabolism
